Gut microbiome atlas model msp_1904: Glycerolipid metabolism
Organism: unclassified Bacteroides (metagenomic species pangenome msp_1904)
5 reactions.
The model file names no subsystems; reactions are grouped by the subsystem or pathway that their identifiers have in BiGG, VMH, KEGG or MetaCyc, so a group may be only a fragment of its pathway.

1. Glycerol:NAD+ oxidoreductase, EC 1.1.1.1, 1.1.1.2, 1.1.1.21, 1.1.1.72
   NADH + H+ + D-Glyceraldehyde → NAD + Glycerol  (cytosol)

2. Glycerol:NADP+ oxidoreductase, EC 1.1.1.1, 1.1.1.2, 1.1.1.21, 1.1.1.72
   NADPH + H+ + D-Glyceraldehyde → NADP + Glycerol  (cytosol)

3. propane-1,3-diol:NAD+ 1-oxidoreductase, EC 1.1.1.202
   NADH + H+ + 3-Hydroxypropanal → NAD + 1,3-Propanediol  (cytosol)

4. ATP:1,2-diacylglycerol 3-phosphotransferase, EC 2.7.1.107
   ATP + 1,2-Diacyl-sn-glycerol → ADP + 1,2-diacyl-sn-glycerol 3-phosphate  (cytosol)

5. Digalactosyl-diacylglycerol galactohydrolase, EC 3.2.1.22
   H2O + DGDG → Galactose + MGDG  (cytosol)